[NiFe] hydrogenase maturation in Legionella parisiensis

Class: Protein modification. Proteins placed by automatic annotation (unreviewed entries).

Member. Genes: hypF (lpari_01808, A0A1E5JT41)
  C-terminal L-cysteinyl-[HypE protein] + carbamoyl phosphate + ATP + H2O = C-terminal S-carboxamide-L-cysteinyl-[HypE protein] + AMP + phosphate + diphosphate + H(+) [RHEA:55636]
